L-phenylalanine degradation in Penicilliopsis zonata CBS 506.65

Class: Amino-acid degradation. Proteins placed by automatic annotation (unreviewed entries).

Sub-pathway: acetoacetate and fumarate from L-phenylalanine
Step 3 of 6: 4-hydroxyphenylpyruvate dioxygenase (EC 1.13.11.27). Genes: ASPZODRAFT_65754 (A0A1L9SID3)
  3-(4-hydroxyphenyl)pyruvate + O2 = homogentisate + CO2 [RHEA:16189]
Step 6 of 6: fumarylacetoacetase (EC 3.7.1.2). Genes: ASPZODRAFT_134163 (A0A1L9SEA6), ASPZODRAFT_59507 (A0A1L9STB2)
  4-fumarylacetoacetate + H2O = acetoacetate + fumarate + H(+) [RHEA:10244]

Not placed at a step:
Other members. Genes: ASPZODRAFT_134159 (A0A1L9SE76), ASPZODRAFT_134162 (A0A1L9SE80)
